epoxysqualene biosynthesis

Organism: Chromochloris zofingiensis
Source: CzofingiensisCyc enzyme list, placed on PMN pathways by enzyme name (computationally predicted pathway/genome database)

Identifier: PWY-5670
Pathway class: Fatty Acid and Lipid Biosynthesis; Triterpenoid Biosynthesis
Part of: plant sterol biosynthesis II; phytosterol biosynthesis (plants)
Linked pathways: (2E,6E)-farnesyl diphosphate -> trans, trans-farnesyl diphosphate biosynthesis
Evidence in the reference record: computational

Summary (from the reference record of this pathway):
squalene is a naturally occurring polyprenyl compound primarily known for its key role as an intermediate in sterol biosynthesis. The name originates from the scientific name for the shark (Squalus spp.), since shark liver oil is considered the richest source of squalene. However, squalene is abundant in many plant oils, including olive oil, palm oil, wheat-germ oil, amaranth oil, and rice bran oil. Squalene is structurally similar to β-carotene, and is produced in two steps from two molecules of (2E,6E)-farnesyl diphosphate which are joined and reduced by the enzyme squalene synthase. After its biosynthesis, squalene can be transported to other areas of the body for incorporation into tissues (in humans, about 60 percent of dietary squalene is absorbed and transported in serum to be distributed ubiquitously in different tissues, with the greatest concentration in the skin [PMID 9988781]) or it can be further metabolized by the enzyme squalene monooxygenase, generating (3S)-2,3-epoxy-2,3-dihydrosqualene. The fate of (3S)-2,3-epoxy-2,3-dihydrosqualene is different in different organisms. In animals and fungi it is substrate for lanosterol synthase, an enzyme that generates lanosterol, a main gateway for the synthesis of all other sterols in these organisms, including cholesterol (see cholesterol biosynthesis I). In plants (3S)-2,3-epoxy-2,3-dihydrosqualene is processed by cycloartenol synthase, which generates cycloartenol. This compound is then converted to many different sterol compounds (see phytosterol biosynthesis (plants)). Sterol biosynthesis by prokaryotic organisms is very rare. However, steroid precursors including lanosterol and cycloartenol were isolated from several prokaryotes, including Stigmatella aurantiaca [PMID 12519197], Nannocystis exedens, Gemmata obscuriglobus [PMID 14660793] and Methylosphaera hansonii [PMID 10802170]. In addtions, genes encoding the enzymes sqalene epoxidase and lanosterol synthase have been cloned from Methylococcus capsulatus [PMID 17928701].

Reactions in order:
1. 2 (2E,6E)-farnesyl diphosphate + NAD(P)H + H+ <=> squalene + 2 diphosphate + NAD(P)+ (EC 2.5.1.21; RXN-13162)
   enzyme: squalene synthase, encoded by Cz01g30050
2. squalene + dioxygen + a reduced [NADPH-hemoprotein reductase] => (3S)-2,3-epoxy-2,3-dihydrosqualene + H2O + an oxidized [NADPH-hemoprotein reductase] (EC 1.14.14.17; SQUALENE-MONOOXYGENASE-RXN)
   enzyme: squalene,NADPH:oxygen oxidoreductase (2,3-epoxidizing), encoded by Cz02g06030

Genes (2): Cz01g30050, Cz02g06030
